A KEGG organism pathway
Organism: Ampullimonas aquatilis (Prokaryotes > Bacteria > Betaproteobacteria > Ampullimonas)
Projected from a reference pathway through KEGG orthologs, so not all of it need apply to this organism.
Only part of this genome's gene assignments is listed here.

[Reaction sequence 1 (genes listed for only part of it)]
Step 1: Catechol => 2-Hydroxymuconate semialdehyde. Catechol + Oxygen <=> 2-Hydroxymuconate semialdehyde (R00816, EC 1.13.11.2). Catalysed by catechol 2,3-dioxygenase: ACMYR3_13280.
Step 2: 2-Hydroxymuconate semialdehyde => 2-Hydroxymuconate. Reaction R02762.
Step 3: 2-Hydroxymuconate => gamma-Oxalocrotonate. Reaction R03966.
Step 4: gamma-Oxalocrotonate => 2-Hydroxy-2,4-pentadienoate. gamma-Oxalocrotonate <=> 2-Hydroxy-2,4-pentadienoate + CO2 (R02602, EC 4.1.1.77). Catalysed by 2-oxo-3-hexenedioate decarboxylase: dmpH (ACMYR3_10270).
Step 5: 2-Hydroxy-2,4-pentadienoate => 4-Hydroxy-2-oxopentanoate. 2-Hydroxy-2,4-pentadienoate + H2O <=> 4-Hydroxy-2-oxopentanoate (R02601, EC 4.2.1.80). Catalysed by 2-oxopent-4-enoate/cis-2-oxohex-4-enoate hydratase: dmpE (ACMYR3_10275).
Step 6: 4-Hydroxy-2-oxopentanoate => Pyruvate + Acetaldehyde. Acetaldehyde + Pyruvate <=> 4-Hydroxy-2-oxopentanoate (R00750, EC 4.1.3.39). Catalysed by 4-hydroxy-2-oxovalerate/4-hydroxy-2-oxohexanoate aldolase: dmpG (ACMYR3_10250), dmpG (ACMYR3_10405), dmpG (ACMYR3_13290).
Step 7: Acetaldehyde <=> Acetyl-CoA. Acetaldehyde + CoA + NAD+ <=> Acetyl-CoA + NADH + H+ (R00228, EC 1.2.1.10). Catalysed by acetaldehyde/propanal dehydrogenase: ACMYR3_10255, ACMYR3_10410, ACMYR3_13285.
Step 8: New starting compound: 4-Methylcatechol => 2-Hydroxy-5-methyl-cis,cis-muconic semialdehyde. 4-Methylcatechol + Oxygen <=> 2-Hydroxy-5-methyl-cis,cis-muconic semialdehyde (R05295, EC 1.13.11.2). Catalysed by catechol 2,3-dioxygenase: ACMYR3_13280.
Step 9: 2-Hydroxy-5-methyl-cis,cis-muconic semialdehyde => 2-Hydroxy-5-methyl-cis,cis-muconate. Reaction R05353.
Step 10: 2-Hydroxy-5-methyl-cis,cis-muconate => 2-Oxo-5-methyl-cis-muconate. Reaction R05389.
Step 11: 2-Oxo-5-methyl-cis-muconate => 2-Hydroxy-cis-hex-2,4-dienoate. 2-Oxo-5-methyl-cis-muconate <=> 2-Hydroxy-cis-hex-2,4-dienoate + CO2 (R05374, EC 4.1.1.77). Catalysed by 2-oxo-3-hexenedioate decarboxylase: dmpH.
Step 12: 2-Hydroxy-cis-hex-2,4-dienoate => 4-Hydroxy-2-oxohexanoic acid. 2-Hydroxy-cis-hex-2,4-dienoate + H2O <=> 4-Hydroxy-2-oxohexanoic acid (R05864, EC 4.2.1.132). Catalysed by 2-oxopent-4-enoate/cis-2-oxohex-4-enoate hydratase: dmpE.
Step 13: 4-Hydroxy-2-oxohexanoic acid => Pyruvate + Propanal. Propanal + Pyruvate <=> 4-Hydroxy-2-oxohexanoic acid (R05298, EC 4.1.3.43). Catalysed by 4-hydroxy-2-oxovalerate/4-hydroxy-2-oxohexanoate aldolase: dmpG.
Step 14: Propanal <=> Propanoyl-CoA. Propanal + NAD+ + CoA <=> Propanoyl-CoA + NADH + H+ (R09097, EC 1.2.1.87). Catalysed by acetaldehyde/propanal dehydrogenase: ACMYR3_10255, ACMYR3_10410, ACMYR3_13285.

[Further reactions]
  2,3-Dihydroxytoluene => 2-Hydroxy-6-keto-2,4-heptadienoate. 2,3-Dihydroxytoluene + Oxygen <=> 2-Hydroxy-6-keto-2,4-heptadienoate (R04089, EC 1.13.11.2). Catalysed by catechol 2,3-dioxygenase: ACMYR3_13280.

This pathway is Xylene degradation - Ampullimonas aquatilis.
KEGG pathway aaqa00622
Class: Metabolism > Xenobiotics biodegradation and metabolism
